A KEGG organism pathway
Organism: Lactococcus formosensis (Prokaryotes > Bacteria > Bacilli > Lactococcus)
Genes are placed on KEGG's reference pathway by orthology. The organism may not use every step.
Only part of this genome's gene assignments is listed here.

Reactions:
  2-Phenylacetamide => Phenylacetic acid. 2-Phenylacetamide + H2O <=> Phenylacetic acid + Ammonia (R02540, EC 3.5.1.4). Catalysed by amidase: LMK00_06230.

The pathway described above: Phenylalanine metabolism - Lactococcus formosensis
KEGG pathway lfo00360
Class: Metabolism > Amino acid metabolism
